Cell wall organisation > hemicellulose > heteromannan > modification and degradation > endo-beta-1,4-mannanase
Pisum sativum, MapMan bin assignment (PLAZA 5.0)

Identifier: 21.2.3.2.2
Parent bin: Cell wall organisation > hemicellulose > heteromannan > modification and degradation

Genes assigned to this bin (4):
Psat2g157640, Psat6g157400, Psat6g157440, Psat6g157520
